Steroid hormone biosynthesis - Eumetopias jubatus (Steller sea lion)
KEGG pathway eju00140
Organism: Eumetopias jubatus (Steller sea lion) (Eukaryotes > Animals > Mammals > Carnivora)
The steps and any description are KEGG's general ones. This genome's genes are matched to them by orthology.
Class: Metabolism > Lipid metabolism

Steroid hormones derived from cholesterol are a class of biologically active compounds in vertebrates. The cholesterol side-chain cleavage enzyme CYP11A1 catalyzes conversion of cholesterol, a C27 compound, to the first C21 steroid, pregnenolone, which is converted by a bifunctional enzyme complex to the gestagen hormone, progesterone. Pregnenolone and progesterone are the starting materials for the three groups of steroids: C21 steroids of glucocorticoids and mineralocorticoids, C19 steroids of androgens, and C18 steroids of estrogens. (i) Progesterone is converted by hydroxylations at carbons 21 and 11 to corticosterone, which is further modified by hydroxylation and oxydoreduction at carbon 18 to yield aldosterone, a mineralcorticoid. Cortisol, the main glucocorticoid, is formed from 17alpha-hydroxyprogesterone with 11-deoxycortisol as an intermediate. (ii) Male hormone testosterone is formed from pregnenolone by two pathways, delta5 pathway via dehydroepiandrosterone and delta4 pathway via androstenedione. The enzyme CYP17A1 is responsible for the 17,20 lyase and 17alpha-hydroxylase activities in respective pathways. (iii) Female hormones estrone and estradiol are formed from testosterone and 4-androstene-3,17-dione by oxidative removal of the C19 methyl group and subsequent aromatization of ring A. In addition to these three groups, recent studies show that there is another group, termed neurosteroids, synthesized in the brain rather than the peripheral endocrine gland.

C19-Steroid hormone biosynthesis (androgen backdoor pathway), pregnenolone => androsterone => dihydrotestosterone (module M00977, complete in this genome):
Step 1: Pregnenolone => 17alpha-Hydroxypregnenolone. Pregnenolone + [Reduced NADPH---hemoprotein reductase] + Oxygen <=> 17alpha-Hydroxypregnenolone + [Oxidized NADPH---hemoprotein reductase] + H2O (R03783, EC 1.14.14.19). Catalysed by steroid 17alpha-monooxygenase / 17alpha-hydroxyprogesterone deacetylase: CYP17A1 (114205173).
Step 2: 17alpha-Hydroxypregnenolone <=> 17alpha-Hydroxyprogesterone. 17alpha-Hydroxypregnenolone + NAD+ <=> 17alpha-Hydroxyprogesterone + NADH + H+ (R03327, EC 1.1.1.145, 5.3.3.1). Catalysed by 3beta-hydroxy-Delta5-steroid dehydrogenase / steroid Delta-isomerase: HSD3B2 (114208061).
Step 3: 17alpha-Hydroxyprogesterone => 5alpha-Pregnan-17alpha-ol-3,20-dione. 5alpha-Pregnan-17alpha-ol-3,20-dione + NADP+ <=> 17alpha-Hydroxyprogesterone + NADPH + H+ (R13215, EC 1.3.1.22). Catalysed by 3-oxo-5-alpha-steroid 4-dehydrogenase 1: SRD5A1 (114223678).
Step 4: 5alpha-Pregnan-17alpha-ol-3,20-dione => 5alpha-Pregnane-3alpha,17alpha-diol-20-one. 5alpha-Pregnan-17alpha-ol-3,20-dione + NADH + H+ <=> 5alpha-Pregnane-3alpha,17alpha-diol-20-one + NAD+ (R13216, EC 1.1.1.239). Catalysed by 17beta-estradiol 17-dehydrogenase / all-trans-retinol dehydrogenase (NAD+) / 3alpha(17beta)-hydroxysteroid dehydrogenase (NAD+): HSD17B6 (114215053).
Step 5: 5alpha-Pregnane-3alpha,17alpha-diol-20-one => Androsterone. 5alpha-Pregnane-3alpha,17alpha-diol-20-one + [Reduced NADPH---hemoprotein reductase] + Oxygen <=> Androsterone + Acetate + [Oxidized NADPH---hemoprotein reductase] + H2O (R13218, EC 1.14.14.32). Catalysed by steroid 17alpha-monooxygenase / 17alpha-hydroxyprogesterone deacetylase: CYP17A1.
Step 6: Androsterone => Androstan-3alpha,17beta-diol. Androstan-3alpha,17beta-diol + NAD+ <=> Androsterone + NADH + H+ (R13039, EC 1.1.1.51, 1.1.1.-). Catalysed by aldo-keto reductase family 1 member C3: 114217720; hydroxysteroid 17beta dehydrogenase 11: HSD17B11 (114220129). Alternatively: Androsterone + NADPH + H+ <=> Androstan-3alpha,17beta-diol + NADP+ (R13219, EC 1.1.1.51, 1.1.1.64). Catalysed by aldo-keto reductase family 1 member C3: 114217720; testosterone 17beta-dehydrogenase (NADP+): HSD17B3 (114223319).
Step 7: Androstan-3alpha,17beta-diol <=> Dihydrotestosterone. Androstan-3alpha,17beta-diol + NAD+ <=> Dihydrotestosterone + NADH + H+ (R04330, EC 1.1.1.239). Catalysed by 17beta-estradiol 17-dehydrogenase / all-trans-retinol dehydrogenase (NAD+) / 3alpha(17beta)-hydroxysteroid dehydrogenase (NAD+): HSD17B6.

Steroid hormone biosynthesis, cholesterol => pregnenolone => progesterone (module M00107, complete in this genome):
Step 1: Cholesterol => 20alpha-Hydroxycholesterol. Cholesterol + Oxygen + 2 H+ + 2 Reduced adrenal ferredoxin <=> 20alpha-Hydroxycholesterol + H2O + 2 Oxidized adrenal ferredoxin (R01454, EC 1.14.15.6). Catalysed by cholesterol monooxygenase (side-chain-cleaving): CYP11A1 (114206275).
Step 2: 20alpha-Hydroxycholesterol => 20alpha,22beta-Dihydroxycholesterol. 20alpha-Hydroxycholesterol + Oxygen + 2 Reduced adrenal ferredoxin + 2 H+ <=> 20alpha,22beta-Dihydroxycholesterol + H2O + 2 Oxidized adrenal ferredoxin (R04854, EC 1.14.15.6). Catalysed by cholesterol monooxygenase (side-chain-cleaving): CYP11A1.
Step 3: From the substrate of step 1: Cholesterol => 22(R)-Hydroxycholesterol. Cholesterol + Oxygen + 2 Reduced adrenal ferredoxin + 2 H+ <=> 22(R)-Hydroxycholesterol + H2O + 2 Oxidized adrenal ferredoxin (R02723, EC 1.14.15.6). Catalysed by cholesterol monooxygenase (side-chain-cleaving): CYP11A1.
Step 4: 22(R)-Hydroxycholesterol => 20alpha,22beta-Dihydroxycholesterol. 22(R)-Hydroxycholesterol + Oxygen + 2 Reduced adrenal ferredoxin + 2 H+ <=> 20alpha,22beta-Dihydroxycholesterol + H2O + 2 Oxidized adrenal ferredoxin (R04855, EC 1.14.15.6). Catalysed by cholesterol monooxygenase (side-chain-cleaving): CYP11A1.
Step 5: 20alpha,22beta-Dihydroxycholesterol => Pregnenolone. 20alpha,22beta-Dihydroxycholesterol + Oxygen + 2 Reduced adrenal ferredoxin + 2 H+ <=> 4-Methylpentanal + Pregnenolone + 2 H2O + 2 Oxidized adrenal ferredoxin (R03933, EC 1.14.15.6). Catalysed by cholesterol monooxygenase (side-chain-cleaving): CYP11A1.
Step 6: Pregnenolone <=> Progesterone. Pregnenolone + NAD+ <=> Progesterone + NADH + H+ (R02216, EC 1.1.1.145, 5.3.3.1). Catalysed by 3beta-hydroxy-Delta5-steroid dehydrogenase / steroid Delta-isomerase: HSD3B2.

C19/C18-Steroid hormone biosynthesis, pregnenolone => androstenedione => estrone (module M00110, complete in this genome):
Step 1: Pregnenolone => 17alpha-Hydroxypregnenolone. Reaction R03783 (CYP17A1), as in step 1 of module M00977.
Step 2: 17alpha-Hydroxypregnenolone => Dehydroepiandrosterone. 17alpha-Hydroxypregnenolone + [Reduced NADPH---hemoprotein reductase] + Oxygen <=> Dehydroepiandrosterone + Acetate + [Oxidized NADPH---hemoprotein reductase] + H2O (R08517, EC 1.14.14.32). Catalysed by steroid 17alpha-monooxygenase / 17alpha-hydroxyprogesterone deacetylase: CYP17A1.
Step 3: Dehydroepiandrosterone => Androstenedione. Dehydroepiandrosterone + NAD+ <=> Androstenedione + NADH + H+ (R01837, EC 1.1.1.145, 5.3.3.1). Catalysed by 3beta-hydroxy-Delta5-steroid dehydrogenase / steroid Delta-isomerase: HSD3B2.
Step 4: Androstenedione => 19-Hydroxyandrost-4-ene-3,17-dione. Androstenedione + [Reduced NADPH---hemoprotein reductase] + Oxygen <=> 19-Hydroxyandrost-4-ene-3,17-dione + [Oxidized NADPH---hemoprotein reductase] + H2O (R01840, EC 1.14.14.14). Catalysed by aromatase: CYP19A1 (114206510).
Step 5: 19-Hydroxyandrost-4-ene-3,17-dione => 19-Oxoandrost-4-ene-3,17-dione. 19-Hydroxyandrost-4-ene-3,17-dione + [Reduced NADPH---hemoprotein reductase] + Oxygen <=> 19-Oxoandrost-4-ene-3,17-dione + [Oxidized NADPH---hemoprotein reductase] + 2 H2O (R04759, EC 1.14.14.14). Catalysed by aromatase: CYP19A1.
Step 6: 19-Oxoandrost-4-ene-3,17-dione => Estrone. 19-Oxoandrost-4-ene-3,17-dione + Oxygen + [Reduced NADPH---hemoprotein reductase] <=> Estrone + Formate + [Oxidized NADPH---hemoprotein reductase] + H2O (R02351, EC 1.14.14.14). Catalysed by aromatase: CYP19A1.

C19-Steroid hormone biosynthesis, pregnenolone => testosterone => dihydrotestosterone (module M00976, complete in this genome):
Step 1: Pregnenolone => 17alpha-Hydroxypregnenolone. Reaction R03783 (CYP17A1), as in step 1 of module M00977.
Step 2: 17alpha-Hydroxypregnenolone => Dehydroepiandrosterone. Reaction R08517 (CYP17A1), as in step 2 of module M00110.
Step 3: Dehydroepiandrosterone => Androstenedione. Reaction R01837 (HSD3B2), as in step 3 of module M00110.
Step 4: Androstenedione <=> Testosterone. Testosterone + NAD+ <=> Androstenedione + NADH + H+ (R01836, EC 1.1.1.239, 1.1.1.51). Catalysed by aldo-keto reductase family 1 member C3: 114217720; 17beta-estradiol 17-dehydrogenase / 3alpha(17beta)-hydroxysteroid dehydrogenase (NAD+): HSD17B2 (114203848); 17beta-estradiol 17-dehydrogenase / all-trans-retinol dehydrogenase (NAD+) / 3alpha(17beta)-hydroxysteroid dehydrogenase (NAD+): HSD17B6; 17beta-estradiol 17-dehydrogenase / 3alpha(17beta)-hydroxysteroid dehydrogenase (NAD+) / 3-oxoacyl-[acyl-carrier protein] reductase alpha subunit: HSD17B8 (114222161). Alternatively: Testosterone + NADP+ <=> Androstenedione + NADPH + H+ (R01838, EC 1.1.1.51, 1.1.1.64). Catalysed by aldo-keto reductase family 1 member C3: 114217720; testosterone 17beta-dehydrogenase (NADP+): HSD17B3.
Step 5: Testosterone => Dihydrotestosterone. Dihydrotestosterone + NADP+ <=> Testosterone + NADPH + H+ (R02497, EC 1.3.1.22). Catalysed by 3-oxo-5-alpha-steroid 4-dehydrogenase 1: SRD5A1; 3-oxo-5-alpha-steroid 4-dehydrogenase 2: SRD5A2 (114219573); 3-oxo-5-alpha-steroid 4-dehydrogenase 3 / polyprenol reductase: SRD5A3 (114206831).

C21-Steroid hormone biosynthesis, progesterone => cortisol/cortisone (module M00109, complete in this genome):
Step 1: Progesterone => 17alpha-Hydroxyprogesterone. Progesterone + [Reduced NADPH---hemoprotein reductase] + Oxygen <=> 17alpha-Hydroxyprogesterone + [Oxidized NADPH---hemoprotein reductase] + H2O (R02211, EC 1.14.14.19). Catalysed by steroid 17alpha-monooxygenase / 17alpha-hydroxyprogesterone deacetylase: CYP17A1.
Step 2: 17alpha-Hydroxyprogesterone => 11-Deoxycortisol. 17alpha-Hydroxyprogesterone + [Reduced NADPH---hemoprotein reductase] + Oxygen <=> 11-Deoxycortisol + [Oxidized NADPH---hemoprotein reductase] + H2O (R03326, EC 1.14.14.16). Catalysed by steroid 21-monooxygenase: CYP21A2 (114222188).
Step 3: 11-Deoxycortisol => Cortisol. 11-Deoxycortisol + 2 Reduced ferredoxin + Oxygen + 2 H+ <=> Cortisol + 2 Oxidized ferredoxin + H2O (R02843, EC 1.14.15.4). Catalysed by steroid 11beta-monooxygenase: 114204069, 114204070.
Step 4: Cortisol => Cortisone. Cortisol + NAD+ <=> Cortisone + NADH + H+ (R02834, EC 1.1.1.-). Catalysed by corticosteroid 11-beta-dehydrogenase isozyme 2: HSD11B2 (114203823). Alternatively: Cortisol + NADP+ <=> Cortisone + NADPH + H+ (R02836, EC 1.1.1.146). Catalysed by corticosteroid 11-beta-dehydrogenase isozyme 1: HSD11B1 (114225960), HSD11B1L (114226334).

C21-Steroid hormone biosynthesis, progesterone => corticosterone/aldosterone (module M00108, partly present):
Step 1: Progesterone => 11-Deoxycorticosterone. Progesterone + [Reduced NADPH---hemoprotein reductase] + Oxygen <=> 11-Deoxycorticosterone + [Oxidized NADPH---hemoprotein reductase] + H2O (R02213, EC 1.14.14.16). Catalysed by steroid 21-monooxygenase: CYP21A2.
Step 2: 11-Deoxycorticosterone => Corticosterone. 11-Deoxycorticosterone + 2 Reduced ferredoxin + Oxygen + 2 H+ <=> Corticosterone + 2 Oxidized ferredoxin + H2O (R03851, EC 1.14.15.4). Catalysed by steroid 11beta-monooxygenase: 114204069, 114204070.
Step 3: Corticosterone => 18-Hydroxycorticosterone. Reaction R03262. No gene is listed for this step.
Step 4: 18-Hydroxycorticosterone => Aldosterone. Reaction R03263. No gene is listed for this step.

Further reactions:
Pregnenolone => 21-Hydroxypregnenolone. Pregnenolone + [Reduced NADPH---hemoprotein reductase] + Oxygen <=> 21-Hydroxypregnenolone + [Oxidized NADPH---hemoprotein reductase] + H2O (R03784, EC 1.14.14.16). Catalysed by steroid 21-monooxygenase: CYP21A2.
21-Hydroxypregnenolone => 11-Deoxycorticosterone. 21-Hydroxypregnenolone + NAD+ <=> 11-Deoxycorticosterone + NADH + H+ (R04163, EC 1.1.1.145, 5.3.3.1). Catalysed by 3beta-hydroxy-Delta5-steroid dehydrogenase / steroid Delta-isomerase: HSD3B2.
11-Deoxycorticosterone => 5alpha-Dihydrodeoxycorticosterone. 11-Deoxycorticosterone + NADPH + H+ <=> 5alpha-Dihydrodeoxycorticosterone + NADP+ (R08954, EC 1.3.1.22). Catalysed by 3-oxo-5-alpha-steroid 4-dehydrogenase 1: SRD5A1; 3-oxo-5-alpha-steroid 4-dehydrogenase 2: SRD5A2; 3-oxo-5-alpha-steroid 4-dehydrogenase 3 / polyprenol reductase: SRD5A3.
5alpha-Dihydrodeoxycorticosterone => Allotetrahydrodeoxycorticosterone. 5alpha-Dihydrodeoxycorticosterone + NADPH + H+ <=> Allotetrahydrodeoxycorticosterone + NADP+ (R08955, EC 1.1.1.213). Catalysed by aldo-keto reductase family 1 member C3: 114217720.
Pregnenolone => 3beta-Hydroxypregn-5-en-20-one sulfate. Pregnenolone + Sulfate <=> 3beta-Hydroxypregn-5-en-20-one sulfate + H2O (R08942, EC 3.1.6.2). Catalysed by steryl-sulfatase: STS (114218028).
Pregnenolone => 7alpha-Hydroxypregnenolone. Pregnenolone + NADPH + H+ + Oxygen <=> 7alpha-Hydroxypregnenolone + NADP+ + H2O (R08943, EC 1.14.14.29). Catalysed by 25/26-hydroxycholesterol 7alpha-hydroxylase: CYP7B1 (114215918).
Pregnenolone => 3beta-Hydroxypregn-5-en-20-one sulfate. Pregnenolone + 3'-Phosphoadenylyl sulfate <=> 3beta-Hydroxypregn-5-en-20-one sulfate + Adenosine 3',5'-bisphosphate (R08978, EC 2.8.2.2). Catalysed by alcohol sulfotransferase: SULT2B1 (114199480).
17alpha-Hydroxypregnenolone => 17alpha,21-Dihydroxypregnenolone. 17alpha-Hydroxypregnenolone + [Reduced NADPH---hemoprotein reductase] + Oxygen <=> 17alpha,21-Dihydroxypregnenolone + [Oxidized NADPH---hemoprotein reductase] + H2O (R04675, EC 1.14.14.16). Catalysed by steroid 21-monooxygenase: CYP21A2.
17alpha,21-Dihydroxypregnenolone => 11-Deoxycortisol. 11-Deoxycortisol + H+ + NADH <=> 17alpha,21-Dihydroxypregnenolone + NAD+ (R04849, EC 1.1.1.145, 5.3.3.1). Catalysed by 3beta-hydroxy-Delta5-steroid dehydrogenase / steroid Delta-isomerase: HSD3B2.
17alpha,21-Dihydroxypregnenolone => 11beta,17alpha,21-Trihydroxypregnenolone. 17alpha,21-Dihydroxypregnenolone + 2 Reduced ferredoxin + Oxygen + 2 H+ <=> 11beta,17alpha,21-Trihydroxypregnenolone + 2 Oxidized ferredoxin + H2O (R04850, EC 1.14.15.4). Catalysed by steroid 11beta-monooxygenase: 114204069, 114204070.
11beta,17alpha,21-Trihydroxypregnenolone => Cortisol. Cortisol + H+ + NADH <=> 11beta,17alpha,21-Trihydroxypregnenolone + NAD+ (R02840, EC 1.1.1.145, 5.3.3.1). Catalysed by 3beta-hydroxy-Delta5-steroid dehydrogenase / steroid Delta-isomerase: HSD3B2.
Cortisol => Dihydrocortisol. Dihydrocortisol + NADP+ <=> Cortisol + NADPH + H+ (R02841, EC 1.3.1.3). Catalysed by 3-oxo-5-beta-steroid 4-dehydrogenase: AKR1D1 (114211725).
11beta-Hydroxyandrost-4-ene-3,17-dione => Adrenosterone. 11beta-Hydroxyandrost-4-ene-3,17-dione + NADP+ <=> Adrenosterone + NADPH + H+ (R04758, EC 1.1.1.146). Catalysed by corticosteroid 11-beta-dehydrogenase isozyme 1: HSD11B1, HSD11B1L.
11beta-Hydroxyandrost-4-ene-3,17-dione => 11beta,17beta-Dihydroxy-4-androsten-3-one. 11beta,17beta-Dihydroxy-4-androsten-3-one + NAD+ <=> 11beta-Hydroxyandrost-4-ene-3,17-dione + NADH + H+ (R08945, EC 1.1.1.62). Catalysed by 17beta-estradiol 17-dehydrogenase: HSD17B1 (114201351); 17beta-estradiol 17-dehydrogenase / very-long-chain 3-oxoacyl-CoA reductase: HSD17B12 (114215274); 17beta-estradiol 17-dehydrogenase / 3alpha(17beta)-hydroxysteroid dehydrogenase (NAD+): HSD17B2; 17beta-estradiol 17-dehydrogenase / all-trans-retinol dehydrogenase (NAD+) / 3alpha(17beta)-hydroxysteroid dehydrogenase (NAD+): HSD17B6; 17beta-estradiol 17-dehydrogenase / 3alpha(17beta)-hydroxysteroid dehydrogenase (NAD+) / 3-oxoacyl-[acyl-carrier protein] reductase alpha subunit: HSD17B8; 17beta-estradiol 17-dehydrogenase / 3beta-hydroxysteroid 3-dehydrogenase: HSD17B7 (114210516).
11beta-Hydroxyandrost-4-ene-3,17-dione => 11beta,17beta-Dihydroxy-4-androsten-3-one. 11beta,17beta-Dihydroxy-4-androsten-3-one + NADP+ <=> 11beta-Hydroxyandrost-4-ene-3,17-dione + NADPH + H+ (R08980, EC 1.1.1.62). Catalysed by 17beta-estradiol 17-dehydrogenase: HSD17B1; 17beta-estradiol 17-dehydrogenase / very-long-chain 3-oxoacyl-CoA reductase: HSD17B12; 17beta-estradiol 17-dehydrogenase / 3alpha(17beta)-hydroxysteroid dehydrogenase (NAD+): HSD17B2; 17beta-estradiol 17-dehydrogenase / all-trans-retinol dehydrogenase (NAD+) / 3alpha(17beta)-hydroxysteroid dehydrogenase (NAD+): HSD17B6; 17beta-estradiol 17-dehydrogenase / 3alpha(17beta)-hydroxysteroid dehydrogenase (NAD+) / 3-oxoacyl-[acyl-carrier protein] reductase alpha subunit: HSD17B8; 17beta-estradiol 17-dehydrogenase / 3beta-hydroxysteroid 3-dehydrogenase: HSD17B7.
17alpha-Hydroxyprogesterone => 21-Deoxycortisol. 17alpha-Hydroxyprogesterone + 2 Reduced ferredoxin + Oxygen + 2 H+ <=> 21-Deoxycortisol + 2 Oxidized ferredoxin + H2O (R03329, EC 1.14.15.4). Catalysed by steroid 11beta-monooxygenase: 114204069, 114204070.
21-Deoxycortisol => Cortisol. 21-Deoxycortisol + [Reduced NADPH---hemoprotein reductase] + Oxygen <=> Cortisol + [Oxidized NADPH---hemoprotein reductase] + H2O (R02838, EC 1.14.14.16). Catalysed by steroid 21-monooxygenase: CYP21A2.
21-Deoxycortisol => 11beta-Hydroxyandrost-4-ene-3,17-dione. 21-Deoxycortisol + [Reduced NADPH---hemoprotein reductase] + Oxygen <=> 11beta-Hydroxyandrost-4-ene-3,17-dione + Acetate + [Oxidized NADPH---hemoprotein reductase] + H2O (R13460, EC 1.14.14.32). Catalysed by steroid 17alpha-monooxygenase / 17alpha-hydroxyprogesterone deacetylase: CYP17A1.
17alpha-Hydroxyprogesterone => Androstenedione. 17alpha-Hydroxyprogesterone + [Reduced NADPH---hemoprotein reductase] + Oxygen <=> Androstenedione + Acetate + [Oxidized NADPH---hemoprotein reductase] + H2O (R08518, EC 1.14.14.32). Catalysed by steroid 17alpha-monooxygenase / 17alpha-hydroxyprogesterone deacetylase: CYP17A1.
Androstenedione => 5beta-Androstane-3,17-dione. 5beta-Androstane-3,17-dione + NADP+ <=> H+ + NADPH + Androstenedione (R01835, EC 1.3.1.3). Catalysed by 3-oxo-5-beta-steroid 4-dehydrogenase: AKR1D1.
Etiocholanolone => Etiocholan-3alpha-ol-17-one 3-glucuronide. Etiocholanolone + UDP-glucuronate <=> Etiocholan-3alpha-ol-17-one 3-glucuronide + UDP (R04352, EC 2.4.1.17). Catalysed by glucuronosyltransferase: UGT2B4 (114206747), 114206768, 114210724, 114210832.
Androstenedione => 11beta-Hydroxyandrost-4-ene-3,17-dione. 2 Reduced adrenal ferredoxin + Androstenedione + Oxygen + 2 H+ <=> 11beta-Hydroxyandrost-4-ene-3,17-dione + 2 Oxidized adrenal ferredoxin + H2O (R02725, EC 1.14.15.4). Catalysed by steroid 11beta-monooxygenase: 114204069, 114204070.
Androstenedione => 5alpha-Androstane-3,17-dione. 5alpha-Androstane-3,17-dione + NADP+ <=> Androstenedione + NADPH + H+ (R10242, EC 1.3.1.22). Catalysed by 3-oxo-5-alpha-steroid 4-dehydrogenase 1: SRD5A1; 3-oxo-5-alpha-steroid 4-dehydrogenase 2: SRD5A2; 3-oxo-5-alpha-steroid 4-dehydrogenase 3 / polyprenol reductase: SRD5A3.
5alpha-Androstane-3,17-dione => Androsterone. Androsterone + NAD+ <=> 5alpha-Androstane-3,17-dione + NADH + H+ (R02476, EC 1.1.1.239). Catalysed by 17beta-estradiol 17-dehydrogenase / all-trans-retinol dehydrogenase (NAD+) / 3alpha(17beta)-hydroxysteroid dehydrogenase (NAD+): HSD17B6.
Androsterone => Androsterone glucuronide. Androsterone + UDP-glucuronate <=> Androsterone glucuronide + UDP (R02478, EC 2.4.1.17). Catalysed by glucuronosyltransferase: UGT2B4, 114206768, 114210724, 114210832.
5alpha-Androstane-3,17-dione => Dihydrotestosterone. 5alpha-Androstane-3,17-dione + NADPH + H+ <=> Dihydrotestosterone + NADP+ (R13220, EC 1.1.1.51, 1.1.1.64). Catalysed by aldo-keto reductase family 1 member C3: 114217720; testosterone 17beta-dehydrogenase (NADP+): HSD17B3.
5alpha-Androstane-3,17-dione => Dihydrotestosterone. 5alpha-Androstane-3,17-dione + NADH + H+ <=> Dihydrotestosterone + NAD+ (R13221, EC 1.1.1.51). Catalysed by aldo-keto reductase family 1 member C3: 114217720.
Cholesterol => Cholesterol sulfate. Cholesterol + Sulfate <=> Cholesterol sulfate + H2O (R08941, EC 3.1.6.2). Catalysed by steryl-sulfatase: STS.
Cholesterol => Cholesterol sulfate. Cholesterol + 3'-Phosphoadenylyl sulfate <=> Cholesterol sulfate + Adenosine 3',5'-bisphosphate (R08977, EC 2.8.2.2). Catalysed by alcohol sulfotransferase: SULT2B1.
20alpha-Hydroxycholesterol => 17alpha,20alpha-Dihydroxycholesterol. 20alpha-Hydroxycholesterol + [Reduced NADPH---hemoprotein reductase] + Oxygen <=> 17alpha,20alpha-Dihydroxycholesterol + [Oxidized NADPH---hemoprotein reductase] + H2O (R04853, EC 1.14.14.19). Catalysed by steroid 17alpha-monooxygenase / 17alpha-hydroxyprogesterone deacetylase: CYP17A1.
17alpha,20alpha-Dihydroxycholesterol => 4-Methylpentanal + 17alpha-Hydroxypregnenolone. 17alpha,20alpha-Dihydroxycholesterol + 2 Oxygen + 4 H+ + 4 Reduced adrenal ferredoxin <=> 17alpha-Hydroxypregnenolone + 4-Methylpentanal + 3 H2O + 4 Oxidized adrenal ferredoxin (R04676, EC 1.14.15.6). Catalysed by cholesterol monooxygenase (side-chain-cleaving): CYP11A1.
Progesterone => 5alpha-Pregnane-3,20-dione. 5alpha-Pregnane-3,20-dione + NADP+ <=> Progesterone + NADPH + H+ (R02208, EC 1.3.1.22). Catalysed by 3-oxo-5-alpha-steroid 4-dehydrogenase 1: SRD5A1; 3-oxo-5-alpha-steroid 4-dehydrogenase 2: SRD5A2; 3-oxo-5-alpha-steroid 4-dehydrogenase 3 / polyprenol reductase: SRD5A3.
5alpha-Pregnane-3,20-dione => Allopregnanolone. 5alpha-Pregnane-3,20-dione + NADPH + H+ <=> Allopregnanolone + NADP+ (R08957, EC 1.1.1.213). Catalysed by aldo-keto reductase family 1 member C3: 114217720.
Allopregnanolone => 5alpha-Pregnane-3alpha,17alpha-diol-20-one. Allopregnanolone + [Reduced NADPH---hemoprotein reductase] + Oxygen <=> 5alpha-Pregnane-3alpha,17alpha-diol-20-one + [Oxidized NADPH---hemoprotein reductase] + H2O (R13213, EC 1.14.14.19). Catalysed by steroid 17alpha-monooxygenase / 17alpha-hydroxyprogesterone deacetylase: CYP17A1.
5alpha-Pregnan-20alpha-ol-3-one => 5alpha-Pregnane-3alpha,20alpha-diol. 5alpha-Pregnan-20alpha-ol-3-one + NADPH + H+ <=> 5alpha-Pregnane-3alpha,20alpha-diol + NADP+ (R08960, EC 1.1.1.213). Catalysed by aldo-keto reductase family 1 member C3: 114217720.
5alpha-Pregnane-3,20-dione => 5alpha-Pregnan-17alpha-ol-3,20-dione. 5alpha-Pregnane-3,20-dione + [Reduced NADPH---hemoprotein reductase] + Oxygen <=> 5alpha-Pregnan-17alpha-ol-3,20-dione + [Oxidized NADPH---hemoprotein reductase] + H2O (R13212, EC 1.14.14.19). Catalysed by steroid 17alpha-monooxygenase / 17alpha-hydroxyprogesterone deacetylase: CYP17A1.
Progesterone <=> 5beta-Pregnane-3,20-dione. 5beta-Pregnane-3,20-dione + Acceptor <=> Progesterone + Reduced acceptor (R02215, EC 1.3.99.6). Catalysed by 3-oxo-5-beta-steroid 4-dehydrogenase: AKR1D1.
Progesterone => 11beta-Hydroxyprogesterone. Progesterone + 2 Reduced ferredoxin + Oxygen + 2 H+ <=> 11beta-Hydroxyprogesterone + 2 Oxidized ferredoxin + H2O (R02218, EC 1.14.15.4). Catalysed by steroid 11beta-monooxygenase: 114204069, 114204070.
11beta-Hydroxyprogesterone => Corticosterone. 11beta-Hydroxyprogesterone + [Reduced NADPH---hemoprotein reductase] + Oxygen <=> Corticosterone + [Oxidized NADPH---hemoprotein reductase] + H2O (R03849, EC 1.14.14.16). Catalysed by steroid 21-monooxygenase: CYP21A2.
Corticosterone => 11-Dehydrocorticosterone. Corticosterone + NAD+ <=> 11-Dehydrocorticosterone + NADH + H+ (R03847, EC 1.1.1.-). Catalysed by corticosteroid 11-beta-dehydrogenase isozyme 2: HSD11B2.
Corticosterone => 11-Dehydrocorticosterone. Corticosterone + NADP+ <=> 11-Dehydrocorticosterone + NADPH + H+ (R03848, EC 1.1.1.146). Catalysed by corticosteroid 11-beta-dehydrogenase isozyme 1: HSD11B1, HSD11B1L.
11beta-Hydroxyprogesterone => 21-Deoxycortisol. 21-Deoxycortisol + [Oxidized NADPH---hemoprotein reductase] + H2O <=> 11beta-Hydroxyprogesterone + [Reduced NADPH---hemoprotein reductase] + Oxygen (R04852, EC 1.14.14.19). Catalysed by steroid 17alpha-monooxygenase / 17alpha-hydroxyprogesterone deacetylase: CYP17A1.
Progesterone => 5beta-Pregnane-3,20-dione. Progesterone + NADPH + H+ <=> 5beta-Pregnane-3,20-dione + NADP+ (R02219, EC 1.3.1.3). Catalysed by 3-oxo-5-beta-steroid 4-dehydrogenase: AKR1D1.
Dehydroepiandrosterone => Dehydroepiandrosterone sulfate. 3'-Phosphoadenylyl sulfate + Dehydroepiandrosterone <=> Adenosine 3',5'-bisphosphate + Dehydroepiandrosterone sulfate (R03405, EC 2.8.2.2). Catalysed by alcohol sulfotransferase: SULT2B1.
Dehydroepiandrosterone sulfate => Dehydroepiandrosterone. Dehydroepiandrosterone sulfate + H2O <=> Dehydroepiandrosterone + Sulfate (R03404, EC 3.1.6.2). Catalysed by steryl-sulfatase: STS.
Dehydroepiandrosterone => Androstenediol. Androstenediol + NAD+ <=> Dehydroepiandrosterone + NADH + H+ (R03406, EC 1.1.1.51). Catalysed by aldo-keto reductase family 1 member C3: 114217720.
Androstenediol => Testosterone. Testosterone + H+ + NADH <=> Androstenediol + NAD+ (R02499, EC 1.1.1.145, 5.3.3.1). Catalysed by 3beta-hydroxy-Delta5-steroid dehydrogenase / steroid Delta-isomerase: HSD3B2.
Testosterone => 5beta-Dihydrotestosterone. 5beta-Dihydrotestosterone + NADP+ <=> Testosterone + NADPH + H+ (R02498, EC 1.3.1.3). Catalysed by 3-oxo-5-beta-steroid 4-dehydrogenase: AKR1D1.
Testosterone => 19-Hydroxytestosterone. Testosterone + [Reduced NADPH---hemoprotein reductase] + Oxygen <=> 19-Hydroxytestosterone + [Oxidized NADPH---hemoprotein reductase] + H2O (R02501, EC 1.14.14.14). Catalysed by aromatase: CYP19A1.
19-Hydroxytestosterone => 19-Oxotestosterone. 19-Hydroxytestosterone + [Reduced NADPH---hemoprotein reductase] + Oxygen <=> 19-Oxotestosterone + [Oxidized NADPH---hemoprotein reductase] + 2 H2O (R04761, EC 1.14.14.14). Catalysed by aromatase: CYP19A1.
19-Oxotestosterone => Estradiol-17beta. 19-Oxotestosterone + Oxygen + [Reduced NADPH---hemoprotein reductase] <=> Estradiol-17beta + Formate + [Oxidized NADPH---hemoprotein reductase] + H2O (R03087, EC 1.14.14.14). Catalysed by aromatase: CYP19A1.
Estradiol-17beta <=> Estrone. Estradiol-17beta + NAD+ <=> Estrone + NADH + H+ (R02352, EC 1.1.1.51, 1.1.1.62). Catalysed by 17beta-estradiol 17-dehydrogenase: HSD17B1; aldo-keto reductase family 1 member C3: 114217720; 17beta-estradiol 17-dehydrogenase / very-long-chain 3-oxoacyl-CoA reductase: HSD17B12; 17beta-estradiol 17-dehydrogenase / 3alpha(17beta)-hydroxysteroid dehydrogenase (NAD+): HSD17B2; 17beta-estradiol 17-dehydrogenase / all-trans-retinol dehydrogenase (NAD+) / 3alpha(17beta)-hydroxysteroid dehydrogenase (NAD+): HSD17B6; 17beta-estradiol 17-dehydrogenase / 3alpha(17beta)-hydroxysteroid dehydrogenase (NAD+) / 3-oxoacyl-[acyl-carrier protein] reductase alpha subunit: HSD17B8; 17beta-estradiol 17-dehydrogenase / 3beta-hydroxysteroid 3-dehydrogenase: HSD17B7.
Estrone => 2-Hydroxyestrone. Estrone + H+ + Oxygen + NADH <=> 2-Hydroxyestrone + NAD+ + H2O (R02354, EC 1.14.14.1). Catalysed by cytochrome P450 family 1 subfamily A1: CYP1A1 (114206471).
2-Hydroxyestrone => 2-Methoxyestrone. 2-Hydroxyestrone + S-Adenosyl-L-methionine <=> 2-Methoxyestrone + S-Adenosyl-L-homocysteine (R04762, EC 2.1.1.6). Catalysed by catechol O-methyltransferase: COMT (114201864), 114218646.
2-Methoxyestrone => 2-Methoxyestrone 3-glucuronide. 2-Methoxyestrone + UDP-glucuronate <=> 2-Methoxyestrone 3-glucuronide + UDP (R04353, EC 2.4.1.17). Catalysed by glucuronosyltransferase: UGT2B4, 114206768, 114210724, 114210832.
Estrone => 2-Hydroxyestrone. Estrone + H+ + Oxygen + NADPH <=> 2-Hydroxyestrone + NADP+ + H2O (R02355, EC 1.14.14.1). Catalysed by cytochrome P450 family 1 subfamily A1: CYP1A1.
Estrone => 16alpha-Hydroxyestrone. Estrone + H+ + Oxygen + NADPH <=> 16alpha-Hydroxyestrone + NADP+ + H2O (R02356, EC 1.14.14.1). Catalysed by cytochrome P450 family 3 subfamily A: 114203387, 114203610, 114203807.
Estrone => Estrone glucuronide. Estrone + UDP-glucuronate <=> Estrone glucuronide + UDP (R02358, EC 2.4.1.17). Catalysed by glucuronosyltransferase: UGT2B4, 114206768, 114210724, 114210832.
Estradiol-17beta <=> Estrone. Estradiol-17beta + NADP+ <=> Estrone + NADPH + H+ (R02353, EC 1.1.1.51, 1.1.1.62). Catalysed by 17beta-estradiol 17-dehydrogenase: HSD17B1; aldo-keto reductase family 1 member C3: 114217720; 17beta-estradiol 17-dehydrogenase / very-long-chain 3-oxoacyl-CoA reductase: HSD17B12; 17beta-estradiol 17-dehydrogenase / 3alpha(17beta)-hydroxysteroid dehydrogenase (NAD+): HSD17B2; 17beta-estradiol 17-dehydrogenase / all-trans-retinol dehydrogenase (NAD+) / 3alpha(17beta)-hydroxysteroid dehydrogenase (NAD+): HSD17B6; 17beta-estradiol 17-dehydrogenase / 3alpha(17beta)-hydroxysteroid dehydrogenase (NAD+) / 3-oxoacyl-[acyl-carrier protein] reductase alpha subunit: HSD17B8; 17beta-estradiol 17-dehydrogenase / 3beta-hydroxysteroid 3-dehydrogenase: HSD17B7.
Estradiol-17beta => 2-Hydroxyestradiol. Estradiol-17beta + H+ + Oxygen + NADH <=> 2-Hydroxyestradiol + NAD+ + H2O (R03088, EC 1.14.14.1). Catalysed by cytochrome P450 family 1 subfamily B1: CYP1B1 (114219641).
2-Hydroxyestradiol => 2-Methoxy-17beta-estradiol. 2-Hydroxyestradiol + S-Adenosyl-L-methionine <=> 2-Methoxy-17beta-estradiol + S-Adenosyl-L-homocysteine (R04764, EC 2.1.1.6). Catalysed by catechol O-methyltransferase: COMT, 114218646.
2-Methoxy-17beta-estradiol => 2-Methoxy-estradiol-17beta 3-glucuronide. 2-Methoxy-17beta-estradiol + UDP-glucuronate <=> 2-Methoxy-estradiol-17beta 3-glucuronide + UDP (R04354, EC 2.4.1.17). Catalysed by glucuronosyltransferase: UGT2B4, 114206768, 114210724, 114210832.
Estradiol-17beta => Estriol. Estradiol-17beta + H+ + Oxygen + NADPH <=> Estriol + NADP+ + H2O (R03089, EC 1.14.14.1). Catalysed by cytochrome P450 family 1 subfamily A1: CYP1A1.
Estriol <=> 16alpha-Hydroxyestrone. Estriol + NAD+ <=> 16alpha-Hydroxyestrone + NADH + H+ (R04681, EC 1.1.1.62). Catalysed by 17beta-estradiol 17-dehydrogenase: HSD17B1; 17beta-estradiol 17-dehydrogenase / very-long-chain 3-oxoacyl-CoA reductase: HSD17B12; 17beta-estradiol 17-dehydrogenase / 3alpha(17beta)-hydroxysteroid dehydrogenase (NAD+): HSD17B2; 17beta-estradiol 17-dehydrogenase / all-trans-retinol dehydrogenase (NAD+) / 3alpha(17beta)-hydroxysteroid dehydrogenase (NAD+): HSD17B6; 17beta-estradiol 17-dehydrogenase / 3alpha(17beta)-hydroxysteroid dehydrogenase (NAD+) / 3-oxoacyl-[acyl-carrier protein] reductase alpha subunit: HSD17B8; 17beta-estradiol 17-dehydrogenase / 3beta-hydroxysteroid 3-dehydrogenase: HSD17B7.
Estriol <=> 16alpha-Hydroxyestrone. Estriol + NADP+ <=> 16alpha-Hydroxyestrone + NADPH + H+ (R04682, EC 1.1.1.62). Catalysed by 17beta-estradiol 17-dehydrogenase: HSD17B1; 17beta-estradiol 17-dehydrogenase / very-long-chain 3-oxoacyl-CoA reductase: HSD17B12; 17beta-estradiol 17-dehydrogenase / 3alpha(17beta)-hydroxysteroid dehydrogenase (NAD+): HSD17B2; 17beta-estradiol 17-dehydrogenase / all-trans-retinol dehydrogenase (NAD+) / 3alpha(17beta)-hydroxysteroid dehydrogenase (NAD+): HSD17B6; 17beta-estradiol 17-dehydrogenase / 3alpha(17beta)-hydroxysteroid dehydrogenase (NAD+) / 3-oxoacyl-[acyl-carrier protein] reductase alpha subunit: HSD17B8; 17beta-estradiol 17-dehydrogenase / 3beta-hydroxysteroid 3-dehydrogenase: HSD17B7.
Estriol => 16-Glucuronide-estriol. UDP-glucuronate + Estriol <=> UDP + 16-Glucuronide-estriol (R04683, EC 2.4.1.17). Catalysed by glucuronosyltransferase: UGT2B4, 114206768, 114210724, 114210832.
Estradiol-17beta => 2-Hydroxyestradiol. Estradiol-17beta + H+ + Oxygen + NADPH <=> 2-Hydroxyestradiol + NADP+ + H2O (R03090, EC 1.14.14.1). Catalysed by cytochrome P450 family 1 subfamily B1: CYP1B1.
Estradiol-17beta => Estradiol-17beta 3-glucuronide. Estradiol-17beta + UDP-glucuronate <=> Estradiol-17beta 3-glucuronide + UDP (R03091, EC 2.4.1.17). Catalysed by glucuronosyltransferase: UGT2B4, 114206768, 114210724, 114210832.
Testosterone => Testosterone glucuronide. Testosterone + UDP-glucuronate <=> Testosterone glucuronide + UDP (R02502, EC 2.4.1.17). Catalysed by glucuronosyltransferase: UGT2B4, 114206768, 114210724, 114210832.
Dehydroepiandrosterone => Androstenediol. Androstenediol + NADP+ <=> Dehydroepiandrosterone + NADPH + H+ (R03407, EC 1.1.1.51). Catalysed by aldo-keto reductase family 1 member C3: 114217720.
Dehydroepiandrosterone <=> 16alpha-Hydroxydehydroepiandrosterone. Dehydroepiandrosterone + H+ + Oxygen + NADPH <=> 16alpha-Hydroxydehydroepiandrosterone + NADP+ + H2O (R03408, EC 1.14.14.1, 1.14.14.-). Catalysed by cytochrome P450 family 1 subfamily A1: CYP1A1; cytochrome P450 family 1 subfamily A2: CYP1A2 (114206434); cytochrome P450 family 2 subfamily B: 114202558; cytochrome P450 family 2 subfamily C: 114205328, 114205474, 114221836; cytochrome P450 family 2 subfamily D: CYP2D6 (114218371); cytochrome P450 family 2 subfamily E1: 114221828; cytochrome P450 family 3 subfamily A: 114203387, 114203610, 114203807.
16alpha-Hydroxydehydroepiandrosterone => 16alpha-Hydroxyandrost-4-ene-3,17-dione. 16alpha-Hydroxyandrost-4-ene-3,17-dione + H+ + NADH <=> 16alpha-Hydroxydehydroepiandrosterone + NAD+ (R04678, EC 1.1.1.145, 5.3.3.1). Catalysed by 3beta-hydroxy-Delta5-steroid dehydrogenase / steroid Delta-isomerase: HSD3B2.
Dehydroepiandrosterone => 7alpha-Hydroxydehydroepiandrosterone. Dehydroepiandrosterone + Oxygen + [Reduced NADPH---hemoprotein reductase] <=> 7alpha-Hydroxydehydroepiandrosterone + [Oxidized NADPH---hemoprotein reductase] + H2O (R08961, EC 1.14.14.23). Catalysed by cholesterol 7alpha-monooxygenase: CYP7A1 (114216366).
Aldosterone => 11beta,21-Dihydroxy-3,20-oxo-5beta-pregnan-18-al. 11beta,21-Dihydroxy-3,20-oxo-5beta-pregnan-18-al + NADP+ <=> Aldosterone + NADPH + H+ (R03713, EC 1.3.1.3). Catalysed by 3-oxo-5-beta-steroid 4-dehydrogenase: AKR1D1.
Cortisone => 17alpha,21-Dihydroxy-5beta-pregnane-3,11,20-trione. 17alpha,21-Dihydroxy-5beta-pregnane-3,11,20-trione + NADP+ <=> Cortisone + NADPH + H+ (R02893, EC 1.3.1.3). Catalysed by 3-oxo-5-beta-steroid 4-dehydrogenase: AKR1D1.
Tetrahydrocorticosterone => 3alpha,21-Dihydroxy-5beta-pregnane-11,20-dione. Tetrahydrocorticosterone + NADP+ <=> 3alpha,21-Dihydroxy-5beta-pregnane-11,20-dione + NADPH + H+ (R04840, EC 1.1.1.146). Catalysed by corticosteroid 11-beta-dehydrogenase isozyme 1: HSD11B1, HSD11B1L.

Other genes on the map:
DHRS11 (114213877): dehydrogenase/reductase SDR family member 11 [K22970; EC 1.1.1.62, 1.1.1.270]

Compounds on the reference map, across all species:
Cholesterol; Androstenedione; Progesterone; Estrone; Androsterone; Testosterone; 5alpha-Androstane-3,17-dione; Cortisol; Cortisone; Estradiol-17beta; 18-Hydroxycorticosterone; 17alpha-Hydroxyprogesterone; Dehydroepiandrosterone; Aldosterone; Pregnenolone; Corticosterone; 4-Methylpentanal; Estradiol-17alpha; Estrone 3-sulfate; 11-Deoxycorticosterone; 5alpha-Pregnane-3,20-dione; 11alpha-Hydroxyprogesterone; 5beta-Androstane-3,17-dione; Androstan-3alpha,17beta-diol; Dihydrotestosterone; 6beta-Hydroxy-17beta-estradiol; 20alpha-Hydroxy-4-pregnen-3-one; Androstenediol; Etiocholanolone; 17alpha,20alpha-Dihydroxypregn-4-en-3-one; Dehydroepiandrosterone sulfate; Testololactone; 17alpha-Hydroxypregnenolone; 16alpha-Hydroxydehydroepiandrosterone; 16alpha-Hydroxyandrost-4-ene-3,17-dione; Estriol; 11beta-Hydroxyandrost-4-ene-3,17-dione; Adrenosterone; 19-Hydroxyandrost-4-ene-3,17-dione; 7alpha-Hydroxytestosterone; 5beta-Dihydrotestosterone; 19-Hydroxytestosterone; 19-Oxotestosterone; 7alpha-Hydroxyandrost-4-ene-3,17-dione; 19-Oxoandrost-4-ene-3,17-dione; 2-Hydroxyestrone; 2-Methoxyestrone; 16alpha-Hydroxyestrone; 2-Hydroxyestradiol; 2-Methoxy-17beta-estradiol; 17alpha,21-Dihydroxy-5beta-pregnane-3,11,20-trione; Tetrahydrocortisone; Dihydrocortisol; Urocortisol; 11beta,21-Dihydroxy-3,20-oxo-5beta-pregnan-18-al; 3alpha,11beta,21-Trihydroxy-20-oxo-5beta-pregnan-18-al; 11beta,21-Dihydroxy-5beta-pregnane-3,20-dione; Tetrahydrocorticosterone; 21-Hydroxy-5beta-pregnane-3,11,20-trione; 3alpha,21-Dihydroxy-5beta-pregnane-11,20-dione; 5beta-Pregnane-3,20-dione; Pregnanolone; Cortolone; Cortol; 3alpha,20alpha,21-Trihydroxy-5beta-pregnan-11-one; Pregnanediol; 21-Hydroxypregnenolone; 17alpha,21-Dihydroxypregnenolone; 11-Deoxycortisol; 11beta,17alpha,21-Trihydroxypregnenolone; 11-Dehydrocorticosterone; 21-Deoxycortisol; 11beta-Hydroxyprogesterone; 17alpha,20alpha-Dihydroxycholesterol; 20alpha-Hydroxycholesterol; 20alpha,22beta-Dihydroxycholesterol; 22(R)-Hydroxycholesterol; Estradiol-17beta 3-glucuronide; 16-Glucuronide-estriol; Estradiol-17beta 3-sulfate; 2-Methoxyestrone 3-sulfate; 2-Methoxyestradiol-17beta 3-sulfate; 2-Methoxy-estradiol-17beta 3-glucuronide; 2-Methoxyestrone 3-glucuronide; Estrone glucuronide; Testosterone glucuronide; Androsterone glucuronide; Etiocholan-3alpha-ol-17-one 3-glucuronide; Allopregnanolone; Allotetrahydrodeoxycorticosterone; 7alpha-Hydroxypregnenolone; Aldosterone hemiacetal; 5alpha-Dihydrodeoxycorticosterone; 5alpha-Pregnan-20alpha-ol-3-one; 5alpha-Pregnane-3alpha,20alpha-diol; Cholesterol sulfate; 3beta-Hydroxypregn-5-en-20-one sulfate; 7alpha-Hydroxydehydroepiandrosterone; 11beta,17beta-Dihydroxy-4-androsten-3-one; 5alpha-Pregnan-17alpha-ol-3,20-dione; 5alpha-Pregnane-3alpha,17alpha-diol-20-one

Modules complete in this genome:
Steroid hormone biosynthesis, cholesterol => pregnenolone => progesterone (M00107)
C21-Steroid hormone biosynthesis, progesterone => cortisol/cortisone (M00109)
C19/C18-Steroid hormone biosynthesis, pregnenolone => androstenedione => estrone (M00110)
C19-Steroid hormone biosynthesis (androgen backdoor pathway), pregnenolone => androsterone => dihydrotestosterone (M00977)
C19-Steroid hormone biosynthesis, pregnenolone => testosterone => dihydrotestosterone (M00976)

Related pathways:
Steroid biosynthesis
